A KEGG organism pathway
Organism: Bacteroides salyersiae (Prokaryotes > Bacteria > Bacteroidota > Bacteroides)
Projected from a reference pathway through KEGG orthologs, so not all of it need apply to this organism.
Only part of this genome's gene assignments is listed here.

[Reactions]
2-Carboxy-2,5-dihydro-5-oxofuran-2-acetate <=> 2-Oxo-2,3-dihydrofuran-5-acetate. 2-Carboxy-2,5-dihydro-5-oxofuran-2-acetate <=> 2-Oxo-2,3-dihydrofuran-5-acetate + CO2 (R03470, EC 4.1.1.44). Catalysed by 4-carboxymuconolactone decarboxylase: K6V25_17045, K6V25_18070.
Glutaconyl-1-CoA => Crotonoyl-CoA. Glutaconyl-1-CoA <=> Crotonoyl-CoA + CO2 (R03028, EC 1.3.8.6, 7.2.4.5). Catalysed by carboxybiotin decarboxylase: K6V25_19450, K6V25_19565.

Name of this pathway: Benzoate degradation - Bacteroides salyersiae
KEGG pathway bsal00362
Class: Metabolism > Xenobiotics biodegradation and metabolism
